Organism: Asparagus officinalis
Source: MapMan bin assignment (PLAZA 5.0)

Genes assigned to this bin (5):
evm.TU.AsparagusV1_08.3150.V1.1, evm.TU.AsparagusV1_03.1027.V1.1, evm.TU.AsparagusV1_07.3861.V1.1, evm.TU.AsparagusV1_02.2096.V1.1, evm.TU.AsparagusV1_03.1035.V1.1

MapMan bin: Cell cycle organisation > cytokinesis > cell-plate formation > SNARE cell-plate vesicle fusion complex > R-SNARE component VAMP721/VAMP722
Identifier: 13.4.2.3.4
Parent bin: Cell cycle organisation > cytokinesis > cell-plate formation > SNARE cell-plate vesicle fusion complex
